Lysine biosynthesis in Geminicoccus roseus DSM 18922
Subsystem of EMBL GEMs Geminicoccus roseus DSM 18922, a genome-scale metabolic model of Geminicoccus roseus DSM 18922. It holds 3 reactions and 2 genes.
The model file names no subsystems; reactions are grouped by the subsystem or pathway that their identifiers have in BiGG, VMH, KEGG or MetaCyc, so a group may be only a fragment of its pathway.

1. L-2,3,4,5-tetrahydrodipicolinate N2-acetyltransferase, EC 2.3.1.89
   Acetyl-CoA + H2O + 2,3,4,5-Tetrahydrodipicolinate => CoA + N-Acetyl-L-2-amino-6-oxopimelate  (cytosol)
   Genes: WP_051329006.1

2. E N-acetyl-L,L-diaminopimelate aminotransferase, EC 2.6.1.-
   L-Glutamate + N-Acetyl-L-2-amino-6-oxopimelate <=> 2-Oxoglutarate + N6-Acetyl-LL-2,6-diaminoheptanedioate  (cytosol)
   Genes: WP_027132851.1

3. N-acetyl-L,L-diaminopimelate deacetylase, EC 3.5.1.47
   H2O + N6-Acetyl-LL-2,6-diaminoheptanedioate <=> LL-2,6-Diaminoheptanedioate + Acetate  (cytosol)

Genes: WP_027132851.1, WP_051329006.1